(R)-pantothenate biosynthesis in Saccharobesus litoralis

Class: Cofactor biosynthesis. Proteins placed by automatic annotation (unreviewed entries).

Sub-pathway: (R)-pantoate from 3-methyl-2-oxobutanoate
Step 1 of 2: 3-methyl-2-oxobutanoate hydroxymethyltransferase (EC 2.1.2.11). Genes: panB (C2869_11610, A0A2S0VSG0)
  (6R)-5,10-methylene-5,6,7,8-tetrahydrofolate + 3-methyl-2-oxobutanoate + H2O = 2-dehydropantoate + (6S)-5,6,7,8-tetrahydrofolate [RHEA:11824]
Step 2 of 2: 2-dehydropantoate 2-reductase (EC 1.1.1.169). Genes: C2869_00330 (A0A2S0VL91)
  (R)-pantoate + NADP(+) = 2-dehydropantoate + NADPH + H(+) [RHEA:16233]

Sub-pathway: (R)-pantothenate from (R)-pantoate and beta-alanine
Step 1 of 1: pantoate--beta-alanine ligase (AMP-forming) (EC 6.3.2.1). Genes: panC (C2869_11605, A0A2S0VS58)
  (R)-pantoate + beta-alanine + ATP = (R)-pantothenate + AMP + diphosphate + H(+) [RHEA:10912]
